Organism: Clostridium celatum DSM 1785. Proteins placed by automatic annotation (unreviewed entries).

Sub-pathway: CO(2) and NH(3) from urea (urease route)
Step 1 of 1: urease (EC 3.5.1.5). Genes: ureC (HMPREF0216_02638, L1Q9H6), ureA (HMPREF0216_02636, L1Q9K7), ureB (HMPREF0216_02637, L1QAF9)
  urea + 2 H2O + H(+) = hydrogencarbonate + 2 NH4(+) [RHEA:20557]

Pathway: urea degradation (nitrogen metabolism) in Clostridium celatum DSM 1785.
